Phospholipid biosynthesis in Melioribacter roseus P3M-2

Genome GCF_000279145.1 (Other_Bacteria); 6 of 8 orthologous groups present.

- PlsC, 1-acyl-sn-glycerol-3-phosphate acyltransferase (COG0204; EC 2.3.1.51): MROS_RS07215 (WP_014856071.1, 205 aa), MROS_RS13605 (WP_014857308.1, 261 aa)
  a 1-acyl-sn-glycero-3-phosphate + an acyl-CoA = a 1,2-diacyl-sn-glycero-3-phosphate + CoA
- CdsA, CDP-diglyceride synthetase (COG0575; EC 2.7.7.41): MROS_RS08415 (WP_014856300.1, 274 aa)
  a 1,2-diacyl-sn-glycero-3-phosphate + CTP + H(+) = a CDP-1,2-diacyl-sn-glycerol + diphosphate
- Psd, Phosphatidylserine decarboxylase (COG0688; EC 4.1.1.65): MROS_RS13925 (WP_014857367.1, 217 aa)
  a 1,2-diacyl-sn-glycero-3-phospho-L-serine + H(+) = a 1,2-diacyl-sn-glycero-3-phosphoethanolamine + CO2
- PgsA, Phosphatidylglycerophosphate synthase (COG0558; EC 2.7.8.5): MROS_RS00790 (WP_014854830.1, 221 aa), MROS_RS06525 (WP_041355947.1, 303 aa), MROS_RS12515 (WP_014857092.1, 198 aa), MROS_RS12935 (WP_041356086.1, 193 aa)
  a CDP-1,2-diacyl-sn-glycerol + sn-glycerol 3-phosphate = a 1,2-diacyl-sn-glycero-3-phospho-(1'-sn-glycero-3'-phosphate) + CMP + H(+)
- PgpA, Phosphatidylglycerophosphatase A (COG1267; EC 3.1.3.27): MROS_RS12520 (WP_014857093.1, 152 aa)
  a 1,2-diacyl-sn-glycero-3-phospho-(1'-sn-glycero-3'-phosphate) + H2O = a 1,2-diacyl-sn-glycero-3-phospho-(1'-sn-glycerol) + phosphate
- PgpB, Membrane-associated phospholipid phosphatase (COG0671; EC 3.1.3.27): MROS_RS08560 (WP_014856330.1, 187 aa)
  a 1,2-diacyl-sn-glycero-3-phospho-(1'-sn-glycero-3'-phosphate) + H2O = a 1,2-diacyl-sn-glycero-3-phospho-(1'-sn-glycerol) + phosphate
Not found in this genome: PlsB (COG2937), Cls (COG1502)
